Organism: Acromyrmex echinatior. Proteins placed by automatic annotation (unreviewed entries).

Sub-pathway: glutathione from L-cysteine and L-glutamate
Step 1 of 2: glutamate--cysteine ligase (EC 6.3.2.2). Genes: G5I_01490 (F4W7S0), G5I_03751 (F4WDT5)
  L-cysteine + L-glutamate + ATP = gamma-L-glutamyl-L-cysteine + ADP + phosphate + H(+) [RHEA:13285]
Step 2 of 2: glutathione synthase (EC 6.3.2.3). Genes: G5I_05060 (F4WHA0), G5I_10974 (F4WYC5)
  gamma-L-glutamyl-L-cysteine + glycine + ATP = glutathione + ADP + phosphate + H(+) [RHEA:13557]

Not placed at a step:
Other members. Genes: G5I_11016 (F4WYG6)

Pathway: glutathione biosynthesis (sulfur metabolism) in Acromyrmex echinatior.
